A KEGG organism pathway
Organism: Hominenteromicrobium mulieris (Prokaryotes > Bacteria > Clostridia > Hominenteromicrobium)
Derived from the reference map by orthology, which does not show that the pathway is active here.
Only part of this genome's gene assignments is listed here.

Reactions:
- UDP-N-acetyl-3-(1-carboxyvinyl)-D-glucosamine => UDP-N-acetylmuramate. UDP-N-acetylmuramate + NAD+ <=> UDP-N-acetyl-3-(1-carboxyvinyl)-D-glucosamine + NADH + H+ (R03191, EC 1.3.1.98). Catalysed by UDP-N-acetylmuramate dehydrogenase: murB (ACI0CA_06020).
- UDP-N-acetylmuramate => UDP-N-acetylmuramoyl-L-alanine. ATP + UDP-N-acetylmuramate + L-Alanine <=> ADP + Orthophosphate + UDP-N-acetylmuramoyl-L-alanine (R03193, EC 6.3.2.8). Catalysed by UDP-N-acetylmuramate--alanine ligase: murC (ACI0CA_08445).
- UDP-N-acetylmuramoyl-L-alanine => UDP-N-acetylmuramoyl-L-alanyl-D-glutamate. ATP + UDP-N-acetylmuramoyl-L-alanine + D-Glutamate <=> ADP + Orthophosphate + UDP-N-acetylmuramoyl-L-alanyl-D-glutamate (R02783, EC 6.3.2.9). Catalysed by UDP-N-acetylmuramoylalanine--D-glutamate ligase: murD (ACI0CA_03635).
- UDP-N-acetylmuramoyl-L-alanyl-gamma-D-glutamyl-L-lysine + D-Alanyl-D-alanine => UDPMurNAc(oyl-L-Ala-D-gamma-Glu-L-Lys-D-Ala-D-Ala). ATP + UDP-N-acetylmuramoyl-L-alanyl-gamma-D-glutamyl-L-lysine + D-Alanyl-D-alanine <=> ADP + Orthophosphate + UDPMurNAc(oyl-L-Ala-D-gamma-Glu-L-Lys-D-Ala-D-Ala) (R04573, EC 6.3.2.10). Catalysed by UDP-N-acetylmuramoyl-tripeptide--D-alanyl-D-alanine ligase: murF (ACI0CA_05225).
- UDPMurNAc(oyl-L-Ala-D-gamma-Glu-L-Lys-D-Ala-D-Ala) + di-trans,poly-cis-Undecaprenyl phosphate => MurAc(oyl-L-Ala-D-gamma-Glu-L-Lys-D-Ala-D-Ala)-diphospho-undecaprenol. UDPMurNAc(oyl-L-Ala-D-gamma-Glu-L-Lys-D-Ala-D-Ala) + di-trans,poly-cis-Undecaprenyl phosphate <=> UMP + MurAc(oyl-L-Ala-D-gamma-Glu-L-Lys-D-Ala-D-Ala)-diphospho-undecaprenol (R05629, EC 2.7.8.13). Catalysed by phospho-N-acetylmuramoyl-pentapeptide-transferase: mraY (ACI0CA_14380).
- MurAc(oyl-L-Ala-D-gamma-Glu-L-Lys-D-Ala-D-Ala)-diphospho-undecaprenol => Undecaprenyl-diphospho-N-acetylmuramoyl-(N-acetylglucosamine)-L-alanyl-gamma-D-glutamyl-L-lysyl-D-alanyl-D-alanine. MurAc(oyl-L-Ala-D-gamma-Glu-L-Lys-D-Ala-D-Ala)-diphospho-undecaprenol + UDP-N-acetyl-alpha-D-glucosamine <=> Undecaprenyl-diphospho-N-acetylmuramoyl-(N-acetylglucosamine)-L-alanyl-gamma-D-glutamyl-L-lysyl-D-alanyl-D-alanine + UDP (R05662, EC 2.4.1.227). Catalysed by UDP-N-acetylglucosamine--N-acetylmuramyl-(pentapeptide) pyrophosphoryl-undecaprenol N-acetylglucosamine transferase: murG (ACI0CA_14370).
- UDP-N-acetylmuramoyl-L-alanyl-gamma-D-glutamyl-meso-2,6-diaminopimelate + D-Alanyl-D-alanine => UDP-N-acetylmuramoyl-L-alanyl-D-glutamyl-6-carboxy-L-lysyl-D-alanyl-D-alanine. ATP + UDP-N-acetylmuramoyl-L-alanyl-gamma-D-glutamyl-meso-2,6-diaminopimelate + D-Alanyl-D-alanine <=> ADP + Orthophosphate + UDP-N-acetylmuramoyl-L-alanyl-D-glutamyl-6-carboxy-L-lysyl-D-alanyl-D-alanine (R04617, EC 6.3.2.10). Catalysed by UDP-N-acetylmuramoyl-tripeptide--D-alanyl-D-alanine ligase: murF.
- UDP-N-acetylmuramoyl-L-alanyl-D-glutamyl-6-carboxy-L-lysyl-D-alanyl-D-alanine + di-trans,poly-cis-Undecaprenyl phosphate => Undecaprenyl-diphospho-N-acetylmuramoyl-L-alanyl-D-glutamyl-meso-2,6-diaminopimeloyl-D-alanyl-D-alanine. UDP-N-acetylmuramoyl-L-alanyl-D-glutamyl-6-carboxy-L-lysyl-D-alanyl-D-alanine + di-trans,poly-cis-Undecaprenyl phosphate <=> UMP + Undecaprenyl-diphospho-N-acetylmuramoyl-L-alanyl-D-glutamyl-meso-2,6-diaminopimeloyl-D-alanyl-D-alanine (R05630, EC 2.7.8.13). Catalysed by phospho-N-acetylmuramoyl-pentapeptide-transferase: mraY.
- Undecaprenyl-diphospho-N-acetylmuramoyl-L-alanyl-D-glutamyl-meso-2,6-diaminopimeloyl-D-alanyl-D-alanine => Undecaprenyl-diphospho-N-acetylmuramoyl-(N-acetylglucosamine)-L-alanyl-D-glutamyl-meso-2,6-diaminopimeloyl-D-alanyl-D-alanine. Undecaprenyl-diphospho-N-acetylmuramoyl-L-alanyl-D-glutamyl-meso-2,6-diaminopimeloyl-D-alanyl-D-alanine + UDP-N-acetyl-alpha-D-glucosamine <=> Undecaprenyl-diphospho-N-acetylmuramoyl-(N-acetylglucosamine)-L-alanyl-D-glutamyl-meso-2,6-diaminopimeloyl-D-alanyl-D-alanine + UDP (R05032, EC 2.4.1.227). Catalysed by UDP-N-acetylglucosamine--N-acetylmuramyl-(pentapeptide) pyrophosphoryl-undecaprenol N-acetylglucosamine transferase: murG.
- UDP-N-acetyl-3-(1-carboxyvinyl)-D-glucosamine => UDP-N-acetylmuramate. UDP-N-acetylmuramate + NADP+ <=> UDP-N-acetyl-3-(1-carboxyvinyl)-D-glucosamine + NADPH + H+ (R03192, EC 1.3.1.98). Catalysed by UDP-N-acetylmuramate dehydrogenase: murB.

Other genes on the map:
- ftsW (ACI0CA_14375): peptidoglycan glycosyltransferase [K03588; EC 2.4.99.28]

The pathway described above: Peptidoglycan biosynthesis - Hominenteromicrobium mulieris
KEGG pathway hmb00550
Class: Metabolism > Glycan biosynthesis and metabolism

Peptidoglycan is a macromolecule made of long aminosugar strands cross-linked by short peptides. It forms the cell wall in bacteria surrounding the cytoplasmic membrane. The glycan strands are typically comprised of repeating N-acetylglucosamine (GlcNAc) and N-acetylmuramic acid (MurNAc) disaccharides. Each MurNAc is linked to a peptide of three to five amino acid residues. Disaccharide subunits are first assembled on the cytoplasmic side of the bacterial membrane on a polyisoprenoid anchor (lipid I and II). Polymerization of disaccharide subunits by transglycosylases and cross-linking of glycan strands by transpeptidases occur on the other side of the membrane. Bacterial cell wall biosynthesis inhibitors form a major class of antibiotics.
